A KEGG organism pathway
Organism: Bactrocera dorsalis (oriental fruit fly) (Eukaryotes > Animals > Insects > Diptera)
Derived from the reference map by orthology, which does not show that the pathway is active here.

[Interactions and regulation (reference wiring, genes placed by orthology)]
  Sec13/Sec31 binds Sec23/Sec24CD/Sec24AB and Sar1.
  105225333 [PREB] activates Sar1.
  Ero1L activates Pdi/CaBP1/wbl.
  105224427 [BCAP31] binds the complex of l(1)G0320 group (l(1)G0320, SsRbeta, Tapdelta, 105221784 [SSR3]) + Sec61alpha/Sec61beta/105228596 [SEC61G].
  Svip inhibits Gint3 group (Gint3, p47, 105223275 [UBXN1_4], 105230038 [UBXN1_4]) and Npl4.
  Svip binds TER94.
  Gint3 group binds TER94.
  Npl4 binds TER94 and Ufd1-like.
  eIF2alpha activates crc.
  wfs1 inhibits Atf6.
  Ire1 activates Xbp1.

[Genes]
  Sec61alpha (105233951): protein transport protein Sec61 subunit alpha [K10956]
  Sec61beta (105228412): protein transport protein Sec61 subunit beta [K09481]
  105228596: protein transport protein Sec61 gamma-2 subunit [K07342]
  Trp1 (105225317): translocation protein SEC62 isoform X1 [K12275]
  Sec63 (105228013): translocation protein SEC63 homolog [K09540]
  105233566: dolichyl-diphosphooligosaccharide--protein glycosyltransferase subunit 1 [K12666]
  OstDelta (105230695): dolichyl-diphosphooligosaccharide--protein glycosyltransferase subunit 2 isoform X1 [K12667]
  Dad1 (109579495): dolichyl-diphosphooligosaccharide--protein glycosyltransferase subunit DAD1 [K12668]
  Ost48 (105222757): dolichyl-diphosphooligosaccharide--protein glycosyltransferase 48 kDa subunit [K12670]
  Stt3A (105224362): dolichyl-diphosphooligosaccharide--protein glycosyltransferase subunit STT3A [K07151; EC 2.4.99.18]
  Stt3B (105224598): dolichyl-diphosphooligosaccharide--protein glycosyltransferase subunit STT3B [K07151; EC 2.4.99.18]
  Ostgamma (105223088): tumor suppressor candidate 3 [K19478]
  105229252: putative oligosaccharyltransferase complex subunit CG9662 [K26501]
  kud (105233710): transmembrane protein 258 [K26502]
  GCS1 (105226933): mannosyl-oligosaccharide glucosidase [K01228; EC 3.2.1.106]
  Sil1 (105228843): nucleotide exchange factor Sil1 [K14001]
  Grp170 (105222202): hypoxia up-regulated protein 1 [K09486]
  Hsc70-3 (105224939): endoplasmic reticulum chaperone BiP [K09490; EC 5.6.1.10]
  shv (105229265): dnaJ homolog shv [K09517]
  105223701: uncharacterized protein F54F2.9 [K09521]
  P58IPK (105228530): dnaJ homolog subfamily C member 3 [K09523]
  Gp93 (105232524): endoplasmin [K09487]
  GCS2alpha (105228793): neutral alpha-glucosidase AB [K05546; EC 3.2.1.207]
  GCS2beta (105225131): glucosidase 2 subunit beta [K08288]
  Cnx99A (105226376): calnexin isoform X1 [K08054]
  105225421: protein disulfide-isomerase A3 [K08056; EC 5.3.4.1]
  105232867: calreticulin [K08057]
  alpha-Man-Ia (105229728): mannosyl-oligosaccharide alpha-1,2-mannosidase IA isoform X1 [K01230; EC 3.2.1.113]
  alpha-Man-Ib (105229826): endoplasmic reticulum mannosyl-oligosaccharide 1,2-alpha-mannosidase [K23741; EC 3.2.1.209]
  105229825: vesicular integral-membrane protein VIP36 [K10082]
  ergic53 (105224891): protein ERGIC-53 [K10080]
  105225333: prolactin regulatory element-binding protein [K14003]
  Sar1 (105227035): GTP-binding protein SAR1 [K07953; EC 3.6.5.-]
  Sec13 (105231897): protein SEC13 homolog [K14004]
  Sec31 (105222345): protein transport protein Sec31A isoform X2 [K14005]
  Sec23 (105234156): protein transport protein Sec23A isoform X1 [K14006]
  Sec24CD (105231218): protein transport protein Sec24C [K14007]
  Sec24AB (105227760): protein transport protein Sec24A [K14007]
  Uggt (105224257): UDP-glucose:glycoprotein glucosyltransferase [K11718; EC 2.4.1.-]
  Edem1 (105223018): ER degradation-enhancing alpha-mannosidase-like protein 2 [K10085]
  Edem2 (105224273): ER degradation-enhancing alpha-mannosidase-like protein 3 isoform X1 [K10086]
  Pdi (105229475): protein disulfide-isomerase [K09580; EC 5.3.4.1]
  CaBP1 (105228716): protein disulfide-isomerase A6 homolog [K09584; EC 5.3.4.1]
  wbl (105224693): protein windbeutel [K09586]
  Ero1L (105231425): ero1-like protein [K10950; EC 1.8.4.-]
  105231207: endoplasmic reticulum lectin 1 [K14008]
  l(1)G0320 (105227233): translocon-associated protein subunit alpha [K13249]
  SsRbeta (105229048): translocon-associated protein subunit beta [K13250]
  105221784: translocon-associated protein subunit gamma [K13251]
  Tapdelta (105228992): translocon-associated protein subunit delta [K04571]
  105224427: B-cell receptor-associated protein 31 [K14009]
  TRAM (105228544): translocating chain-associated membrane protein 1 [K14010]
  Der-1 (105224409): derlin-1 [K11519]
  Der-2 (105225892): derlin-2 [K13989]
  105223275: UBX domain-containing protein 4 [K24348]
  105230038: UBX domain-containing protein 1 [K24348]
  Gint3 (105230650): UBX domain-containing protein 6 [K14011]
  p47 (105228963): NSFL1 cofactor p47 [K14012]
  Svip (105225050): small VCP/p97-interacting protein [K14014]
  TER94 (105230599): transitional endoplasmic reticulum ATPase TER94 [K13525]
  Npl4 (105229621): nuclear protein localization protein 4 homolog isoform X1 [K14015]
  Ufd1-like (105229449): ubiquitin fusion degradation protein 1 homolog isoform X1 [K14016]
  105231830: heat shock 70 kDa protein cognate 2 [K03283]
  Hsc70-1 (105224006): heat shock 70 kDa protein cognate 1 [K03283]
  105233698: heat shock protein 68 [K03283]
  125775801: heat shock protein 70-like [K03283]
  125775802: heat shock protein 70-like [K03283]
  125775803: heat shock protein 70-like [K03283]
  125775804: heat shock protein 70 [K03283]
  125775805: heat shock protein 70-like [K03283]
  125775806: heat shock protein 70-like [K03283]
  125776475: heat shock protein 68-like [K03283]
  125775287: heat shock protein 68-like isoform X1 [K03283]
  Hsc70-4 (105229596): heat shock 70 kDa protein cognate 4 [K03283]
  105230421: heat shock protein 68 [K03283]
  Droj2 (105229900): dnaJ homolog subfamily A member 4 [K09502]
  DnaJ-H (105223120): dnaJ homolog subfamily A member 2 [K09503]
  105230931: dnaJ homolog subfamily B member 12 [K09518]
  Csp (105229241): dnaJ homolog subfamily C member 5 homolog isoform X1 [K09525]
  Hsp83 (105226434): heat shock protein 83 [K04079]
  Hsc70Cb (105223445): heat shock 70 kDa protein 4 isoform X1 [K09485]
  105229432: BAG family molecular chaperone regulator 2 isoform X2 [K09556]
  l(2)efl (105227733): protein lethal(2)essential for life [K09542]
  Yod1 (105232909): ubiquitin thioesterase OTU1 [K13719; EC 3.1.2.-]
  Plap (105223891): phospholipase A-2-activating protein [K14018]
  105225006: UV excision repair protein RAD23 homolog B [K10839]
  Ubqn (105231980): ubiquilin-1 [K04523]
  Pngl (105225479): peptide-N(4)-(N-acetyl-beta- glucosaminyl)asparagine amidase isoform X1 [K01456; EC 3.5.1.52]
  Ube4B (105222370): ubiquitin conjugation factor E4 B [K10597; EC 2.3.2.27]
  eIF2alpha (105233466): eukaryotic translation initiation factor 2 subunit 1 [K03237]
  crc (105224058): uncharacterized protein LOC105224058 isoform X1 [K04374]
  Atf6 (105225350): cyclic AMP-dependent transcription factor ATF-6 alpha [K09054]
  wfs1 (105229820): wolframin [K14020]
  S1P (105233020): membrane-bound transcription factor site-1 protease [K08653; EC 3.4.21.112]
  S2P (105230170): membrane-bound transcription factor site-2 protease [K07765; EC 3.4.24.85]
  Xbp1 (105223861): uncharacterized protein LOC105223861 [K09027]
  Ire1 (105231585): serine/threonine-protein kinase/endoribonuclease IRE1 [K08852; EC 2.7.11.1, 3.1.26.-]
  Ask1 (105230906): mitogen-activated protein kinase kinase kinase 15 [K04426; EC 2.7.11.25]
  bsk (105229652): stress-activated protein kinase JNK [K04440; EC 2.7.11.24]
  105227956: E3 ubiquitin-protein ligase MARCHF6 [K10661; EC 2.3.2.27]
  105233768: ubiquitin-conjugating enzyme E2 J2 [K04554; EC 2.3.2.23]
  105233769: ubiquitin-conjugating enzyme E2 J2 [K04554; EC 2.3.2.23]
  Ube2g1 (105231136): ubiquitin-conjugating enzyme E2 G1 isoform X4 [K10575; EC 2.3.2.23]
  Ubc7 (105228809): ubiquitin-conjugating enzyme E2 G2 [K04555; EC 2.3.2.23]
  sip3 (105223342): E3 ubiquitin-protein ligase HRD1 [K10601; EC 2.3.2.27]
  sordd1 (105223675): E3 ubiquitin-protein ligase RNF185 isoform X3 [K10666; EC 2.3.2.27]
  Hrd3 (105226736): protein sel-1 homolog 1 [K14026]
  STUB1 (105227919): E3 ubiquitin-protein ligase CHIP isoform X1 [K09561; EC 2.3.2.27]
  eff (105234234): ubiquitin-conjugating enzyme E2-17 kDa [K06689; EC 2.3.2.23]
  park (105225264): E3 ubiquitin-protein ligase parkin isoform X1 [K04556; EC 2.3.2.31]
  Roc1a (105233202): RING-box protein 1A [K03868; EC 2.3.2.32]
  105225495: RING-box protein 1 [K03868; EC 2.3.2.32]
  Cul1 (105229136): cullin homolog 1 isoform X1 [K03347]
  SkpA (105233204): S-phase kinase-associated protein 1 [K03094]
  125778321: uncharacterized protein LOC125778321 [K03094]
  125778325: uncharacterized protein LOC125778325 [K03094]

[Compounds on the reference map, across all species]
Calcium cation; (Glc)3 (GlcNAc)2 (Man)9 (Asn)1; (Glc)1 (GlcNAc)2 (Man)9 (Asn)1; (GlcNAc)2 (Man)9 (Asn)1; (GlcNAc)2 (Man)5 (Asn)1; (GlcNAc)2 (Man)8 (Asn)1

This pathway is Protein processing in endoplasmic reticulum - Bactrocera dorsalis (oriental fruit fly).
KEGG pathway bdr04141
Class: Genetic Information Processing > Folding, sorting and degradation

The endoplasmic reticulum (ER) is a subcellular organelle where proteins are folded with the help of lumenal chaperones. Newly synthesized peptides enter the ER via the sec61 pore and are glycosylated. Correctly folded proteins are packaged into transport vesicles that shuttle them to the Golgi complex. Misfolded proteins are retained within the ER lumen in complex with molecular chaperones. Proteins that are terminally misfolded bind to BiP and are directed toward degradation through the proteasome in a process called ER-associated degradation (ERAD). Accumulation of misfolded proteins in the ER causes ER stress and activates a signaling pathway called the unfolded protein response (UPR). In certain severe situations, however, the protective mechanisms activated by the UPR are not sufficient to restore normal ER function and cells die by apoptosis.

[Related pathways]
  N-Glycan biosynthesis; Proteasome; Protein export
